CDP-diacylglycerol biosynthesis in Marinobacter adhaerens HP15

Class: Phospholipid metabolism. Proteins placed by automatic annotation (unreviewed entries).

Sub-pathway: CDP-diacylglycerol from sn-glycerol 3-phosphate
Step 1 of 3: glycerol-3-phosphate 1-O-acyltransferase (EC 2.3.1.15). Genes: plsB (HP15_802, E4PR30)
  sn-glycerol 3-phosphate + an acyl-CoA = a 1-acyl-sn-glycero-3-phosphate + CoA [RHEA:15325]
Step 2 of 3: 1-acylglycerol-3-phosphate O-acyltransferase (EC 2.3.1.51). Genes: plsC (HP15_3444, E4PFD7), lpaT1 (HP15_3372, E4PRN9)
  a 1-acyl-sn-glycero-3-phosphate + an acyl-CoA = a 1,2-diacyl-sn-glycero-3-phosphate + CoA [RHEA:19709]
Step 3 of 3: phosphatidate cytidylyltransferase (EC 2.7.7.41). Genes: cdsA (HP15_1171, E4PGZ9)
  a 1,2-diacyl-sn-glycero-3-phosphate + CTP + H(+) = a CDP-1,2-diacyl-sn-glycerol + diphosphate [RHEA:16229]
